Pathway: Glycosphingolipid biosynthesis - lacto and neolacto series - Megalobrama amblycephala (Wuchang bream)
KEGG pathway mamb00601
Organism: Megalobrama amblycephala (Wuchang bream) (Eukaryotes > Animals > Fishes > Cypriniformes)
Projected from a reference pathway through KEGG orthologs, so not all of it need apply to this organism.
Class: Metabolism > Glycan biosynthesis and metabolism

Glycosphingolipid biosynthesis, lacto-series, LacCer => Lc4Cer (module M00070, complete in this genome)
Step 1: Lactosylceramide => Lc3Cer. UDP-N-acetyl-D-glucosamine + Lactosylceramide <=> UDP + Lc3Cer (R05971, EC 2.4.1.206). Catalysed by beta-1,3-N-acetylglucosaminyltransferase 5: b3gnt5b (125251550), b3gnt5a (125256291).
Step 2: Lc3Cer => Lc4Cer. UDP-D-galactose + Lc3Cer <=> UDP + Lc4Cer (R06006, EC 2.4.1.86). Catalysed by beta-1,3-galactosyltransferase 1: b3galt1b (125270743), b3galt1a (125274390); beta-1,3-galactosyltransferase 2: 125250154, b3galt2 (125252884), 125262831, b3galt10.1 (125263718), 125263722, 125263753, 125263754, 125263755, 125265813, b3galt8 (125266538), 125272198.

Further reactions
- Lc3Cer => Paragloboside. UDP-D-galactose + Lc3Cer <=> UDP + Paragloboside (R05977, EC 2.4.1.275, 2.4.1.-). Catalysed by beta-1,4-galactosyltransferase 1: b4galt1l (125258644), b4galt1 (125272471); beta-1,4-galactosyltransferase 2: b4galt2 (125250475); beta-1,4-galactosyltransferase 3: si:dkey-199f5.8 (125243079), b4galt3 (125260807); beta-1,4-galactosyltransferase 4: b4galt4 (125267779).
- Lc4Cer => 3'-isoLM1. CMP-N-acetylneuraminate + Lc4Cer <=> CMP + 3'-isoLM1 (R06153, EC 2.4.3.6). Catalysed by N-acetyllactosaminide alpha-2,3-sialyltransferase (sialyltransferase 6): st3gal3b (125251442), st3gal3a (125274097); beta-galactoside alpha-2,3-sialyltransferase (sialyltransferase 4C): st3gal4 (125254605).
- Paragloboside => nLc5Cer. UDP-N-acetyl-D-glucosamine + Paragloboside <=> UDP + nLc5Cer (R05975, EC 2.4.1.149). Catalysed by N-acetyllactosaminide beta-1,3-N-acetylglucosaminyltransferase: si:dkey-175m17.6 (125253396), b3gnt2b (125268770), b3gnt2a (125271830), si:dkey-160o24.3 (125275651); beta-1,3-N-acetylglucosaminyltransferase 3: 125279505, 125280378, 125280419, 125280600.
- nLc5Cer => nLc6Cer. UDP-D-galactose + nLc5Cer <=> UDP + nLc6Cer (R06033, EC 2.4.1.-). Catalysed by beta-1,4-galactosyltransferase 1: b4galt1l, b4galt1; beta-1,4-galactosyltransferase 3: si:dkey-199f5.8, b4galt3; beta-1,4-galactosyltransferase 4: b4galt4.
- nLc6Cer => nLc7Cer. UDP-N-acetyl-D-glucosamine + nLc6Cer <=> UDP + nLc7Cer (R05974, EC 2.4.1.149). Catalysed by N-acetyllactosaminide beta-1,3-N-acetylglucosaminyltransferase: si:dkey-175m17.6, b3gnt2b, b3gnt2a, si:dkey-160o24.3; beta-1,3-N-acetylglucosaminyltransferase 3: 125279505, 125280378, 125280419, 125280600.
- VI2Fuc-nLc6 => (Gal)3 (Glc)1 (GlcNAc)2 (LFuc)2 (Cer)1. GDP-L-fucose + VI2Fuc-nLc6 <=> GDP + G00081 (R06076, EC 2.4.1.152). Catalysed by 4-galactosyl-N-acetylglucosaminide 3-alpha-L-fucosyltransferase: 125263849, fut9a (125268489).
- (Gal)3 (Glc)1 (GlcNAc)2 (LFuc)2 (Cer)1 => Trifucosyl Lewis y. GDP-L-fucose + G00081 <=> GDP + Trifucosyl Lewis y (R06227, EC 2.4.1.152). Catalysed by 4-galactosyl-N-acetylglucosaminide 3-alpha-L-fucosyltransferase: 125263849, fut9a.
- nLc6Cer => V3Fuc-nLc6Cer. GDP-L-fucose + nLc6Cer <=> GDP + V3Fuc-nLc6Cer (R06038, EC 2.4.1.152). Catalysed by 4-galactosyl-N-acetylglucosaminide 3-alpha-L-fucosyltransferase: 125263849, fut9a.
- V3Fuc-nLc6Cer => V3Fuc,III3Fuc-nLc6Cer. GDP-L-fucose + V3Fuc-nLc6Cer <=> GDP + V3Fuc,III3Fuc-nLc6Cer (R06221, EC 2.4.1.152). Catalysed by 4-galactosyl-N-acetylglucosaminide 3-alpha-L-fucosyltransferase: 125263849, fut9a.
- nLc6Cer => III3Fuc-nLc6Cer. GDP-L-fucose + nLc6Cer <=> GDP + III3Fuc-nLc6Cer (R06230, EC 2.4.1.152). Catalysed by 4-galactosyl-N-acetylglucosaminide 3-alpha-L-fucosyltransferase: 125263849, fut9a.
- IV2Fuc-nLc4Cer => III3,IV2Fuc-nLc4Cer. GDP-L-fucose + IV2Fuc-nLc4Cer <=> GDP + III3,IV2Fuc-nLc4Cer (R06095, EC 2.4.1.152). Catalysed by 4-galactosyl-N-acetylglucosaminide 3-alpha-L-fucosyltransferase: 125263849, fut9a.
- Paragloboside => III3Fuc-nLc4Cer. GDP-L-fucose + Paragloboside <=> GDP + III3Fuc-nLc4Cer (R06025, EC 2.4.1.152). Catalysed by 4-galactosyl-N-acetylglucosaminide 3-alpha-L-fucosyltransferase: 125263849, fut9a.
- Sialyl-3-paragloboside => 3',8'-LD1. CMP-N-acetylneuraminate + Sialyl-3-paragloboside <=> CMP + 3',8'-LD1 (R06032, EC 2.4.3.8). Catalysed by alpha-N-acetylneuraminate alpha-2,8-sialyltransferase (sialyltransferase 8A): st8sia1 (125245379).
- nLc8Cer => (Gal)4 (Glc)1 (GlcNAc)3 (LFuc)1 (Cer)1. GDP-L-fucose + nLc8Cer <=> GDP + G00084 (R06039, EC 2.4.1.152). Catalysed by 4-galactosyl-N-acetylglucosaminide 3-alpha-L-fucosyltransferase: 125263849, fut9a.
- (Gal)4 (Glc)1 (GlcNAc)3 (LFuc)1 (Cer)1 => (Gal)4 (Glc)1 (GlcNAc)3 (LFuc)2 (Cer)1. GDP-L-fucose + G00084 <=> GDP + G00085 (R06222, EC 2.4.1.152). Catalysed by 4-galactosyl-N-acetylglucosaminide 3-alpha-L-fucosyltransferase: 125263849, fut9a.
- (Gal)4 (Glc)1 (GlcNAc)3 (LFuc)2 (Cer)1 => (Gal)4 (Glc)1 (GlcNAc)3 (LFuc)3 (Cer)1. GDP-L-fucose + G00085 <=> GDP + G00086 (R06224, EC 2.4.1.152). Catalysed by 4-galactosyl-N-acetylglucosaminide 3-alpha-L-fucosyltransferase: 125263849, fut9a.

Modules complete in this genome
- Glycosphingolipid biosynthesis, lacto-series, LacCer => Lc4Cer (M00070)
- Glycosphingolipid biosynthesis, neolacto-series, LacCer => nLc4Cer (M00071)
